L-proline biosynthesis in Paenirhodobacter hankyongi

Class: Amino-acid biosynthesis. Proteins placed by automatic annotation (unreviewed entries).

Sub-pathway: L-glutamate 5-semialdehyde from L-glutamate
Step 1 of 2: glutamate 5-kinase (EC 2.7.2.11). Genes: proB (DYS74_04645, A0A421BUC8)
  L-glutamate + ATP = L-glutamyl 5-phosphate + ADP [RHEA:14877]
Step 2 of 2: glutamate-5-semialdehyde dehydrogenase (EC 1.2.1.41). Genes: proA (DYS74_12255, A0A421BNF3)
  L-glutamate 5-semialdehyde + phosphate + NADP(+) = L-glutamyl 5-phosphate + NADPH + H(+) [RHEA:19541]

Sub-pathway: L-proline from L-glutamate 5-semialdehyde
Step 1 of 1: pyrroline-5-carboxylate reductase (EC 1.5.1.2). Genes: proC (DYS74_11730, A0A421BN00)
  L-proline + NADP(+) = (S)-1-pyrroline-5-carboxylate + NADPH + 2 H(+) [RHEA:14109]
  L-proline + NAD(+) = (S)-1-pyrroline-5-carboxylate + NADH + 2 H(+) [RHEA:14105]
